Flywch1
Organism: Mus musculus (translated from human by orthology)
Identifier: Q8CI03
Protein name: FLYWCH-type zinc finger-containing protein 1

Regulation collected from pathway and interaction resources:
Erbb3 (Receptor tyrosine-protein kinase erbB-3) acts on Flywch1 [HPRD, PhosphoPoint, SPIKE; PMID 16169070]
Binding partners, no direction known: Setdb1 [HPRD, SPIKE; PMID 16169070]